Galactose metabolism in Anabaenopsis elenkinii CCIBt3563

Class: Carbohydrate metabolism. Proteins placed by automatic annotation (unreviewed entries).

Member: UDP-glucose 4-epimerase (EC 5.1.3.2). Genes: galE (IM676_11115, A0A7U3NLV8), galE (IM676_11005, A0A7U3RZH2)
  UDP-alpha-D-glucose = UDP-alpha-D-galactose [RHEA:22168]
